UDP-N-acetyl-alpha-D-glucosamine biosynthesis in Bacillus salacetis

Class: Nucleotide-sugar biosynthesis. Proteins placed by automatic annotation (unreviewed entries).

Sub-pathway: UDP-N-acetyl-alpha-D-glucosamine from N-acetyl-alpha-D-glucosamine 1-phosphate
Step 1 of 1: UDP-N-acetylglucosamine diphosphorylase (EC 2.7.7.23); glucosamine-1-phosphate N-acetyltransferase (EC 2.3.1.157). Genes: glmU (D3H55_17890, A0A3A1QRT8)
  N-acetyl-alpha-D-glucosamine 1-phosphate + UTP + H(+) = UDP-N-acetyl-alpha-D-glucosamine + diphosphate [RHEA:13509]
  alpha-D-glucosamine 1-phosphate + acetyl-CoA = N-acetyl-alpha-D-glucosamine 1-phosphate + CoA + H(+) [RHEA:13725]
